Predicted complex C6orf141-PLCH1-SMG5
Organism: Homo sapiens
Complex Portal accession: CPX-11618

Components:
1. PLCH1 (1-phosphatidylinositol 4,5-bisphosphate phosphodiesterase eta-1, UniProt Q4KWH8)
2. C6orf141 (Uncharacterized protein C6orf141, UniProt Q5SZD1)
3. SMG5 (Nonsense-mediated mRNA decay factor SMG5, UniProt Q9UPR3)

hu.MAP: huMAP3_06473.1
Evidence: machine learning method evidence used in automatic assertion (ECO:0008004)